A KEGG organism pathway
Organism: Pseudopropionibacterium propionicum (Prokaryotes > Bacteria > Actinomycetota > Arachnia)
Derived from the reference map by orthology, which does not show that the pathway is active here.

[Reaction sequence 1]
1. beta-D-Glucose 6-phosphate => D-Glucono-1,5-lactone 6-phosphate. beta-D-Glucose 6-phosphate + NADP+ <=> D-Glucono-1,5-lactone 6-phosphate + NADPH + H+ (R02736, EC 1.1.1.363, 1.1.1.49). Catalysed by glucose-6-phosphate 1-dehydrogenase: zwf (HMPREF9154_1077). Alternatively: beta-D-Glucose 6-phosphate + NAD+ <=> D-Glucono-1,5-lactone 6-phosphate + NADH + H+ (R10907, EC 1.1.1.363). Catalysed by glucose-6-phosphate 1-dehydrogenase: zwf.
2. D-Glucono-1,5-lactone 6-phosphate => 6-Phospho-D-gluconate. D-Glucono-1,5-lactone 6-phosphate + H2O <=> 6-Phospho-D-gluconate (R02035, EC 3.1.1.31). Catalysed by 6-phosphogluconolactonase: pgl (HMPREF9154_1075).
3. 6-Phospho-D-gluconate => D-Ribulose 5-phosphate. 6-Phospho-D-gluconate + NADP+ <=> D-Ribulose 5-phosphate + CO2 + NADPH + H+ (R01528, EC 1.1.1.44). Catalysed by 6-phosphogluconate dehydrogenase: gnd (HMPREF9154_1875). Alternatively: 6-Phospho-D-gluconate + NAD+ <=> D-Ribulose 5-phosphate + CO2 + NADH + H+ (R10221, EC 1.1.1.343). Catalysed by 6-phosphogluconate dehydrogenase: gnd.
4. D-Ribulose 5-phosphate <=> D-Xylulose 5-phosphate (R01529, EC 5.1.3.1). Catalysed by ribulose-phosphate 3-epimerase: rpe (HMPREF9154_1614).
5. From the product of step 3: D-Ribulose 5-phosphate <=> D-Ribose 5-phosphate. D-Ribose 5-phosphate <=> D-Ribulose 5-phosphate (R01056, EC 5.3.1.6). Catalysed by ribose 5-phosphate isomerase B: HMPREF9154_0699, rpiB (HMPREF9154_2287), HMPREF9154_1850.
6. D-Ribose 5-phosphate + D-Xylulose 5-phosphate <=> Sedoheptulose 7-phosphate + D-Glyceraldehyde 3-phosphate. Sedoheptulose 7-phosphate + D-Glyceraldehyde 3-phosphate <=> D-Ribose 5-phosphate + D-Xylulose 5-phosphate (R01641, EC 2.2.1.1). Catalysed by transketolase: tkt (HMPREF9154_1164).
7. Sedoheptulose 7-phosphate + D-Glyceraldehyde 3-phosphate <=> D-Erythrose 4-phosphate + D-Fructose 6-phosphate (R08575, EC 2.2.1.2). Catalysed by transaldolase: HMPREF9154_0130.
8. D-Erythrose 4-phosphate + D-Xylulose 5-phosphate <=> D-Fructose 6-phosphate + D-Glyceraldehyde 3-phosphate. D-Fructose 6-phosphate + D-Glyceraldehyde 3-phosphate <=> D-Erythrose 4-phosphate + D-Xylulose 5-phosphate (R01067, EC 2.2.1.1). Catalysed by transketolase: tkt.
9. D-Fructose 6-phosphate <=> alpha-D-Glucose 6-phosphate. alpha-D-Glucose 6-phosphate <=> D-Fructose 6-phosphate (R13199, EC 5.3.1.9). Catalysed by glucose-6-phosphate isomerase: HMPREF9154_2541.
10. alpha-D-Glucose 6-phosphate <=> beta-D-Glucose 6-phosphate (R02739, EC 5.3.1.9). Catalysed by glucose-6-phosphate isomerase: HMPREF9154_2541.

[Reaction sequence 2 (genes listed for only part of it)]
1. D-Ribulose 5-phosphate + Formaldehyde <=> D-arabino-Hex-3-ulose 6-phosphate. Reaction R05338. No gene is listed for this step.
2. D-arabino-Hex-3-ulose 6-phosphate <=> D-Fructose 6-phosphate. Reaction R05339. No gene is listed for this step.
3. D-Fructose 6-phosphate => D-Fructose 1,6-bisphosphate. ATP + D-Fructose 6-phosphate <=> ADP + D-Fructose 1,6-bisphosphate (R00756, EC 2.7.1.11). Catalysed by 6-phosphofructokinase 1: HMPREF9154_1493; 6-phosphofructokinase 2: pfkB (HMPREF9154_1217); ATP-dependent phosphofructokinase / diphosphate-dependent phosphofructokinase: HMPREF9154_0041.
4. D-Fructose 1,6-bisphosphate <=> D-Glyceraldehyde 3-phosphate. D-Fructose 1,6-bisphosphate <=> Glycerone phosphate + D-Glyceraldehyde 3-phosphate (R01068, EC 4.1.2.13). Catalysed by fructose-bisphosphate aldolase, class I: HMPREF9154_3053; fructose-bisphosphate aldolase, class II: fbaA (HMPREF9154_0919), HMPREF9154_0604.

[Further reactions]
* D-Ribose 5-phosphate <=> 5-Phospho-alpha-D-ribose 1-diphosphate. ATP + D-Ribose 5-phosphate <=> AMP + 5-Phospho-alpha-D-ribose 1-diphosphate (R01049, EC 2.7.6.1). Catalysed by ribose-phosphate pyrophosphokinase: prs_2 (HMPREF9154_3106), prs_1 (HMPREF9154_0568).
* 2-Dehydro-3-deoxy-D-gluconate => 2-Dehydro-3-deoxy-6-phospho-D-gluconate. ATP + 2-Dehydro-3-deoxy-D-gluconate <=> ADP + 2-Dehydro-3-deoxy-6-phospho-D-gluconate (R01541, EC 2.7.1.45). Catalysed by 2-dehydro-3-deoxygluconokinase: HMPREF9154_1155.
* D-Fructose 6-phosphate <=> D-Fructose 1,6-bisphosphate. Diphosphate + D-Fructose 6-phosphate <=> Orthophosphate + D-Fructose 1,6-bisphosphate (R00764, EC 2.7.1.90). Catalysed by diphosphate-dependent phosphofructokinase: HMPREF9154_1570; ATP-dependent phosphofructokinase / diphosphate-dependent phosphofructokinase: HMPREF9154_0041.
* alpha-D-Glucose 6-phosphate <=> beta-D-Fructose 6-phosphate (R02740, EC 5.3.1.9). Catalysed by glucose-6-phosphate isomerase: HMPREF9154_2541.
* D-Ribose <=> D-Ribose 5-phosphate. ATP + D-Ribose <=> ADP + D-Ribose 5-phosphate (R01051, EC 2.7.1.15). Catalysed by ribokinase: HMPREF9154_0470.
* alpha-D-Ribose 1-phosphate <=> D-Ribose 5-phosphate (R01057, EC 5.4.2.2). Catalysed by phosphoglucomutase: pgm (HMPREF9154_1435).
* 2-Deoxy-D-ribose 5-phosphate <=> D-Glyceraldehyde 3-phosphate. 2-Deoxy-D-ribose 5-phosphate <=> D-Glyceraldehyde 3-phosphate + Acetaldehyde (R01066, EC 4.1.2.4). Catalysed by deoxyribose-phosphate aldolase: deoC_1 (HMPREF9154_0607), deoC_2 (HMPREF9154_2810).
* Deoxyribose <=> 2-Deoxy-D-ribose 5-phosphate. 2-Deoxy-D-ribose 5-phosphate + ADP <=> Deoxyribose + ATP (R02750, EC 2.7.1.15). Catalysed by ribokinase: HMPREF9154_0470.

The pathway described above: Pentose phosphate pathway - Pseudopropionibacterium propionicum
KEGG pathway ppc00030
Class: Metabolism > Carbohydrate metabolism

[Modules complete in this genome]
* Pentose phosphate pathway (Pentose phosphate cycle) (M00004)
* PRPP biosynthesis, ribose-5P => PRPP (M00005)
* Pentose phosphate pathway, oxidative phase, glucose-6P => ribulose-5P (M00006)
* Pentose phosphate pathway, non-oxidative phase, fructose-6P => ribose-5P (M00007)
